MapMan bin: Amino acid metabolism > biosynthesis > aspartate family > aspartate-derived amino acids > isoleucine > threonine reactive imine intermediate deaminase (RidA)
Species: Populus trichocarpa
Database: MapMan bin assignment (PLAZA 5.0)
Identifier: 4.1.2.2.8.1
Parent bin: Amino acid metabolism > biosynthesis > aspartate family > aspartate-derived amino acids > isoleucine

Genes assigned to this bin (2):
- LOC18110344 (reactive Intermediate Deaminase A, chloroplastic)
- LOC7454441 (reactive Intermediate Deaminase A, chloroplastic)
